Myosin regulatory light chain 2, ventricular/cardiac muscle isoform (Myosin regulatory light chain sqh, sqh, UniProt Q9W428)

Organism: Drosophila melanogaster

Function:
Required for cytokinesis, could regulate contractile ring function.

Regulation:
Myosin light chain kinase, smooth muscle activates (+) Myosin regulatory light chain 2, ventricular/cardiac muscle isoform
Protein phosphatase 1 regulatory subunit 12B activates (+) Myosin regulatory light chain 2, ventricular/cardiac muscle isoform